Glycosaminoglycan biosynthesis - heparan sulfate / heparin - Hyla sarda (Sardinian treefrog)
KEGG pathway hsq00534
Organism: Hyla sarda (Sardinian treefrog) (Eukaryotes > Animals > Amphibians > Anura)
The steps and any description are KEGG's general ones. This genome's genes are matched to them by orthology.
Only part of this genome's gene assignments is listed here.
Class: Metabolism > Glycan biosynthesis and metabolism

[Glycosaminoglycan biosynthesis, linkage tetrasaccharide (module M00057, partly present)]
Step 1: [Protein]-L-serine => (Xyl)1 (Ser)1. UDP-D-xylose + [Protein]-L-serine <=> UDP + G00154 (R05925, EC 2.4.2.26). Catalysed by protein xylosyltransferase: XYLT1 (130285467).
Step 2: (Xyl)1 (Ser)1 => (Gal)1 (Xyl)1 (Ser)1. UDP-D-galactose + G00154 <=> UDP + G00155 (R05926, EC 2.4.1.133). Catalysed by xylosylprotein 4-beta-galactosyltransferase: B4GALT7 (130369423).
Step 3: (Gal)1 (Xyl)1 (Ser)1 => (Gal)2 (Xyl)1 (Ser)1. Reaction R05927.
Step 4: (Gal)2 (Xyl)1 (Ser)1 => (Gal)2 (GlcA)1 (Xyl)1 (Ser)1. Reaction R05928.

[Further reactions]
  (Gal)2 (GlcA)1 (GlcNAc)1 (Xyl)1 (Ser)1 => (Gal)2 (GlcA)2 (GlcNAc)1 (Xyl)1 (Ser)1. UDP-D-glucuronate + G00162 <=> UDP + G00163 (R05935, EC 2.4.1.225). Catalysed by glucuronyl/N-acetylglucosaminyl transferase EXT1: EXT1 (130274373); glucuronyl/N-acetylglucosaminyl transferase EXT2: EXT2 (130277260).
  G00164 + UDP-D-glucuronate <=> G00165 + UDP (R10138, EC 2.4.1.225). Catalysed by glucuronyl/N-acetylglucosaminyl transferase EXT1: EXT1; glucuronyl/N-acetylglucosaminyl transferase EXT2: EXT2.
  G00165 + UDP-N-acetyl-D-glucosamine <=> G13062 + UDP (R10139, EC 2.4.1.224). Catalysed by glucuronyl/N-acetylglucosaminyl transferase EXT1: EXT1; glucuronyl/N-acetylglucosaminyl transferase EXT2: EXT2.

[Other genes on the map]
  GLCE (130368255): heparosan-N-sulfate-glucuronate 5-epimerase [K01793; EC 5.1.3.17]
  NDST1 (130267327): heparan sulfate N-deacetylase/N-sulfotransferase NDST1 [K02576; EC 3.5.1.-, 2.8.2.8]
  NDST2 (130282418): heparan sulfate N-deacetylase/N-sulfotransferase NDST2 [K02577; EC 3.5.1.-, 2.8.2.8]
  130361911: heparan sulfate N-deacetylase/N-sulfotransferase NDST3 [K02578; EC 3.5.1.-, 2.8.2.8]
  130361904: heparan sulfate N-deacetylase/N-sulfotransferase NDST4 [K02579; EC 3.5.1.-, 2.8.2.8]
  HS6ST3 (130355464): heparan sulfate 6-O-sulfotransferase HS6ST3 [K08103; EC 2.8.2.-]

[Modules complete in this genome]
  Glycosaminoglycan biosynthesis, heparan sulfate backbone (M00059)
